Glycerolipid metabolism in Streptomyces albireticuli SMD11
Subsystem of EMBL GEMs Streptomyces albireticuli SMD11, a genome-scale metabolic model of Streptomyces albireticuli SMD11. It holds 3 reactions and 6 genes.
The model file names no subsystems; reactions are grouped by the subsystem or pathway that their identifiers have in BiGG, VMH, KEGG or MetaCyc, so a group may be only a fragment of its pathway.

- D-Glyceraldehyde + H+ + NADPH → Glycerol + NADP+ in the cytosol. Alcohol dehydrogenase  glycerol  NADP (EC 1.1.1.72), encoded by WP_087926130.1.
- ATP + Dihydroxyacetone → ADP + Dihydroxyacetone phosphate + H+ in the cytosol. Dihydroxyacetone kinase (EC 2.7.1.29), encoded by WP_087928995.1.
- D-Glyceraldehyde + H2O + NAD+ → (R)-Glycerate + 2 H+ + NADH in the cytosol. D-Glyceraldehyde dehydrogenase (EC 1.2.1.3), encoded by WP_087924768.1 or WP_087926950.1 or WP_087927814.1 or WP_087929044.1.

Genes: WP_087926130.1, WP_087928995.1, WP_087924768.1, WP_087926950.1, WP_087927814.1, WP_087929044.1